Organism: Bacteroides xylanisolvens. Proteins placed by automatic annotation (unreviewed entries).

Sub-pathway: phenylpyruvate from prephenate
Step 1 of 1: prephenate dehydratase (EC 4.2.1.51). Genes: GA574_04590 (A0A7J5P6F4)
  prephenate + H(+) = 3-phenylpyruvate + CO2 + H2O [RHEA:21648]

Pathway: L-phenylalanine biosynthesis (amino-acid biosynthesis) in Bacteroides xylanisolvens.
